Cobalamine/B12 biosynthesis in Falsihalocynthiibacter arcticus PAMC 20958

Genome GCF_000812665.2 (Alphaproteobacteria); 15 of 24 orthologous groups present.

- CysG, Uroporphyrinogen-III C-methyltransferase (COG0007; EC 2.1.1.107): RC74_RS01520 (WP_052275128.1, 333 aa), RC74_RS15835 (WP_039002229.1, 291 aa)
- CobF, Precorrin-2 methylase (COG2243; EC 2.1.1.130): RC74_RS08225 (WP_039001812.1, 233 aa)
- CobM, Precorrin-4 methylase (COG2875; EC 2.1.1.133;EC 2.1.1.271): RC74_RS08235 (WP_039001813.1, 263 aa)
- CobK, Precorrin-6x reductase (COG2099; EC 1.3.1.54): RC74_RS15845 (WP_236939954.1, 252 aa)
- CobL, Precorrin-6B methylase 1 (COG2241; EC 2.1.1.132): RC74_RS08220 (WP_039001811.1, 403 aa)
- CobL, Precorrin-6B methylase 2 (COG2242; EC 2.1.1.132): RC74_RS08220 (WP_039001811.1, 403 aa)
- CobH, Precorrin-8X methylmutase CbiC/CobH (COG2082; EC 5.4.99.61): RC74_RS08215 (WP_039001810.1, 230 aa)
- CobB, Cobyrinic acid a,c-diamide synthase (COG1797; EC 6.3.5.9;EC6.3.5.11): RC74_RS15830 (WP_082802328.1, 424 aa)
- BtuR, ATP:corrinoid adenosyltransferase (COG2109; EC 2.5.1.17): RC74_RS08135 (WP_039001794.1, 202 aa)
- CbiB, Cobalamin biosynthesis protein CobD/CbiB (COG1270; EC 6.3.1.10): RC74_RS08180 (WP_039001803.1, 304 aa)
- CobU, Adenosyl cobinamide kinase/adenosyl cobinamide phosphate guanylyltransferase (COG2087; EC 2.7.7.62;EC 2.7.1.156): RC74_RS09610 (WP_039001377.1, 176 aa)
- CobS, Cobalamin synthase CobS (adenosylcobinamide-GDP ribazoletransferase) (COG0368; EC 2.7.8.26): RC74_RS10735 (WP_039001101.1, 256 aa)
- SirB, Sirohydrochlorin ferrochelatase (COG2138; EC 4.99.1.3): RC74_RS08210 (WP_039001809.1, 352 aa)
- CbiD, Cobalt-precorrin-5B methyltransferase (COG1903; EC 2.1.1.195): RC74_RS15840 (WP_039002230.1, 348 aa)
- CobT, NaMN:DMB phosphoribosyltransferase (COG2038; EC 2.4.2.21): RC74_RS10740 (WP_039001045.1, 338 aa)
Not found in this genome: CobJ (COG1010), CobN (COG1429), CobT2 (COG4547), PduO (COG2096), CobQ (COG1492), CobY (COG2266), CbiK (COG4822), CbiG (COG2073), CbiZ (COG1865)
